L-histidine biosynthesis in Clostridium celatum DSM 1785

Class: Amino-acid biosynthesis. Proteins placed by automatic annotation (unreviewed entries).

Sub-pathway: L-histidine from 5-phospho-alpha-D-ribose 1-diphosphate
Step 1 of 9: ATP phosphoribosyltransferase (EC 2.4.2.17). Genes: hisG (HMPREF0216_02564, L1QAX2)
  1-(5-phospho-beta-D-ribosyl)-ATP + diphosphate = 5-phospho-alpha-D-ribose 1-diphosphate + ATP [RHEA:18473]
Step 2 of 9: phosphoribosyl-ATP diphosphatase (EC 3.6.1.31). Genes: hisE (HMPREF0216_02572, L1QAV5)
  1-(5-phospho-beta-D-ribosyl)-ATP + H2O = 1-(5-phospho-beta-D-ribosyl)-5'-AMP + diphosphate + H(+) [RHEA:22828]
Step 3 of 9: phosphoribosyl-AMP cyclohydrolase (EC 3.5.4.19); phosphoribosyl-ATP diphosphatase (EC 3.6.1.31). Genes: hisI (HMPREF0216_02571, L1QAW0)
  1-(5-phospho-beta-D-ribosyl)-5'-AMP + H2O = 1-(5-phospho-beta-D-ribosyl)-5-[(5-phospho-beta-D-ribosylamino)methylideneamino]imidazole-4-carboxamide [RHEA:20049]
  1-(5-phospho-beta-D-ribosyl)-ATP + H2O = 1-(5-phospho-beta-D-ribosyl)-5'-AMP + diphosphate + H(+) [RHEA:22828]
Step 4 of 9: 1-(5-phosphoribosyl)-5-[(5-phosphoribosylamino)methylideneamino]imidazole-4-carboxamide isomerase (EC 5.3.1.16). Genes: hisA (HMPREF0216_02569, L1QAX6)
  1-(5-phospho-beta-D-ribosyl)-5-[(5-phospho-beta-D-ribosylamino)methylideneamino]imidazole-4-carboxamide = 5-[(5-phospho-1-deoxy-D-ribulos-1-ylimino)methylamino]-1-(5-phospho-beta-D-ribosyl)imidazole-4-carboxamide [RHEA:15469]
Step 5 of 9: imidazole glycerol-phosphate synthase (EC 4.3.2.10). Genes: hisF (HMPREF0216_02570, L1QBW3)
  5-[(5-phospho-1-deoxy-D-ribulos-1-ylimino)methylamino]-1-(5-phospho-beta-D-ribosyl)imidazole-4-carboxamide + L-glutamine = D-erythro-1-(imidazol-4-yl)glycerol 3-phosphate + 5-amino-1-(5-phospho-beta-D-ribosyl)imidazole-4-carboxamide + L-glutamate + H(+) [RHEA:24793]
Step 5 of 9: imidazole glycerol-phosphate synthase (EC 4.3.2.10); glutaminase (EC 3.5.1.2). Genes: hisH (HMPREF0216_02568, L1QBN1)
  5-[(5-phospho-1-deoxy-D-ribulos-1-ylimino)methylamino]-1-(5-phospho-beta-D-ribosyl)imidazole-4-carboxamide + L-glutamine = D-erythro-1-(imidazol-4-yl)glycerol 3-phosphate + 5-amino-1-(5-phospho-beta-D-ribosyl)imidazole-4-carboxamide + L-glutamate + H(+) [RHEA:24793]
  L-glutamine + H2O = L-glutamate + NH4(+) [RHEA:15889]
Step 6 of 9: imidazoleglycerol-phosphate dehydratase (EC 4.2.1.19). Genes: hisB (HMPREF0216_02567, L1QAU9)
  D-erythro-1-(imidazol-4-yl)glycerol 3-phosphate = 3-(imidazol-4-yl)-2-oxopropyl phosphate + H2O [RHEA:11040]
Step 8 of 9: histidinol-phosphatase (EC 3.1.3.15). Genes: HMPREF0216_03276 (L1Q3P8), HMPREF0216_01873 (L1QFC5)
  L-histidinol phosphate + H2O = L-histidinol + phosphate [RHEA:14465]
Step 9 of 9: histidinol dehydrogenase (EC 1.1.1.23). Genes: hisD (HMPREF0216_02565, L1QBV7)
  L-histidinol + 2 NAD(+) + H2O = L-histidine + 2 NADH + 3 H(+) [RHEA:20641]

Not placed at a step:
Other members. Genes: hisZ (HMPREF0216_02563, L1QBM6)
